Malonyl-CoA biosynthesis in Pectobacterium atrosepticum SCRI1043

Class: Lipid metabolism. Proteins placed by automatic annotation (unreviewed entries).

Sub-pathway: malonyl-CoA from acetyl-CoA
Step 1 of 1: biotin carboxylase (EC 6.3.4.14). Genes: accC (ECA0260, Q6DAJ3)
  N(6)-biotinyl-L-lysyl-[protein] + hydrogencarbonate + ATP = N(6)-carboxybiotinyl-L-lysyl-[protein] + ADP + phosphate + H(+) [RHEA:13501]
